Amino acid metabolism > biosynthesis > serine family > non-photorespiratory serine > phosphoserine phosphatase
Acer truncatum, MapMan bin assignment (PLAZA 5.0)

Identifier: 4.1.4.1.3
Parent bin: Amino acid metabolism > biosynthesis > serine family > non-photorespiratory serine

Genes assigned to this bin (1):
- Atru.chr9.579
